A KEGG organism pathway
Organism: Limnobaculum parvum (Prokaryotes > Bacteria > Enterobacteria > Limnobaculum)
Projected from a reference pathway through KEGG orthologs, so not all of it need apply to this organism.

## Interactions and regulation (reference wiring, genes placed by orthology)
Key: -> activation, -| inhibition, => induced expression, =| repressed expression, --- binding, -+- dissociation, ..> indirect effect, -/- lost interaction, ... state change.
Orthophosphate is linked to phoR (relation type not given)
phoR -> phoB; HYN51_04165 [phoB1] (phosphorylation)
phoB => HYN51_15365 [ALP]
HYN51_04165 [phoB1] => HYN51_15365 [ALP]
Nitrate/Nitrite is linked to HYN51_14360 [narQ] (relation type not given)
HYN51_14360 [narQ] -> HYN51_14355 [narP] (phosphorylation)
HYN51_14355 [narP] => fdnG; fdxH; HYN51_13215 [fdnI]/HYN51_09280 [fdnI]
Potassium cation is linked to HYN51_08415 [envZ] (relation type not given)
HYN51_08415 [envZ] -> HYN51_08420 [ompR] (phosphorylation)
HYN51_08420 [ompR] => HYN51_05160 [ompF]
HYN51_12945 [creC] -> HYN51_12940 [creB] (phosphorylation)
D-Glucose is linked to rcsF (relation type not given)
csrA => HYN51_04935 [barA]
HYN51_04935 [barA] -> HYN51_00400 [uvrY] (phosphorylation)
HYN51_02005 [baeS] -> HYN51_02010 [baeR] (phosphorylation)
HYN51_02010 [baeR] => HYN51_02000 [mdtD]; HYN51_10735 [acrD]
HYN51_02010 [baeR] =| HYN51_01985 [mdtA]; HYN51_01990 [mdtB]; HYN51_01995 [mdtC]
L-Noradrenaline/L-Adrenaline -> HYN51_01255 [qseC]/HYN51_01265 [qseC]
HYN51_01255 [qseC]/HYN51_01265 [qseC] -> HYN51_01250 [qseB]/HYN51_01260 [qseB] (phosphorylation)
Potassium cation -> HYN51_07710 [kdpD]
HYN51_07710 [kdpD] -> HYN51_07715 [kdpE] (phosphorylation)
HYN51_07715 [kdpE] => HYN51_07695 [kdpA]; kdpB; HYN51_07705 [kdpC]; kdpF
Ubiquinone/Menaquinone/2-Demethylmenaquinone -| HYN51_07330 [arcB]
HYN51_07330 [arcB] -> HYN51_05970 [arcA] (phosphorylation)
HYN51_13560 [glnD] -> HYN51_13845 [glnB]
HYN51_13845 [glnB] -> HYN51_10645 [glnL]
HYN51_10645 [glnL] -> HYN51_10640 [glnG] (phosphorylation)
HYN51_10640 [glnG] => glnA
Acetoacetate is linked to HYN51_11315 [atoS] (relation type not given)
HYN51_11315 [atoS] -> HYN51_11310 [atoC] (phosphorylation)
HYN51_11310 [atoC] => HYN51_11300 [atoD]; HYN51_11295 [atoA]; HYN51_11290 [atoE]; HYN51_11285 [ACAT]
Zinc cation/Lead is linked to HYN51_12575 [zraS] (relation type not given)
HYN51_12575 [zraS] -> HYN51_12570 [zraR] (phosphorylation)
HYN51_12570 [zraR] => HYN51_12580 [zraP]
Nitrogen is linked to HYN51_10645 [glnL] (relation type not given)
L-Noradrenaline/L-Adrenaline is linked to HYN51_01255 [qseC]/HYN51_01265 [qseC] (relation type not given)
HYN51_01255 [qseC]/HYN51_01265 [qseC] -> HYN51_13825 [glrK] (indirect effect)
HYN51_13825 [glrK] -> the complex of HYN51_13835 [glrR] + HYN51_07510 [rpoN] (phosphorylation)
Citrate is linked to HYN51_07415 [dpiB] (relation type not given)
HYN51_07415 [dpiB] -> HYN51_07420 [dpiA] (phosphorylation)
HYN51_07420 [dpiA] => citC; citD; citE; citF; citX; citG

## Genes
phoR (HYN51_01950): two-component system sensor histidine kinase PhoR [K07636; EC 2.7.13.3]
phoB (HYN51_01955): phosphate regulon transcriptional regulatory protein PhoB [K07657]
HYN51_04165: DNA-binding response regulator [K07658]
HYN51_15365: alkaline phosphatase [K01077; EC 3.1.3.1]
HYN51_09940: phosphate ABC transporter substrate-binding protein PstS [K02040]
HYN51_13030: Ail/Lom family protein [K07804]
HYN51_11020: Ail/Lom family protein [K07804]
HYN51_08415: two-component system sensor histidine kinase EnvZ [K07638; EC 2.7.13.3]
HYN51_08420: two-component system response regulator OmpR [K07659]
HYN51_05160: hypothetical protein [K09476]
cpxR (HYN51_08935): DNA-binding transcriptional regulator CpxR [K07662]
HYN51_12945: two-component system sensor histidine kinase CreC [K07641; EC 2.7.13.3]
HYN51_12940: two-component system response regulator CreB [K07663]
HYN51_02005: two-component system sensor histidine kinase BaeS [K07642; EC 2.7.13.3]
HYN51_02010: two-component system response regulator BaeR [K07664]
HYN51_01985: multidrug transporter subunit MdtA [K07799]
HYN51_01990: multidrug transporter subunit MdtB [K07788]
HYN51_01995: multidrug transporter subunit MdtC [K07789]
HYN51_02000: MFS transporter [K18326]
HYN51_10735: aminoglycoside/multidrug transporter subunit AcrD [K18324]
HYN51_11410: UDP-4-amino-4-deoxy-L-arabinose aminotransferase [K07806; EC 2.6.1.87]
HYN51_01255: two-component system sensor histidine kinase QseC [K07645; EC 2.7.13.3]
HYN51_01265: two-component system sensor histidine kinase QseC [K07645; EC 2.7.13.3]
HYN51_01250: response regulator [K07666]
HYN51_01260: response regulator [K07666]
HYN51_07710: two-component system sensor histidine kinase KdbD [K07646; EC 2.7.13.3]
HYN51_07715: two-component system response regulator KdpE [K07667]
HYN51_07695: potassium-transporting ATPase subunit KdpA [K01546]
kdpB (HYN51_07700): K(+)-transporting ATPase subunit B [K01547; EC 7.2.2.6]
HYN51_07705: potassium-transporting ATPase subunit KdpC [K01548]
kdpF (HYN51_07690): K(+)-transporting ATPase subunit F [K01545]
HYN51_07165: cytochrome C [K03532]
HYN51_06265: trimethylamine N-oxide reductase cytochrome c-type subunit [K03532]
HYN51_06270: trimethylamine-N-oxide reductase TorA [K07811; EC 1.7.2.3]
HYN51_06275: molecular chaperone TorD [K03533]
HYN51_07330: aerobic respiration two-component sensor histidine kinase ArcB [K07648; EC 2.7.13.3]
HYN51_05970: two-component system response regulator ArcA [K07773]
HYN51_10305: chromosomal replication initiator protein DnaA [K02313]
HYN51_07415: sensor histidine kinase DpiB [K07700; EC 2.7.13.3]
HYN51_07420: two-component response regulator [K07702]
citC (HYN51_07410): [citrate (pro-3S)-lyase] ligase [K01910; EC 6.2.1.22]
citD (HYN51_07405): citrate lyase acyl carrier protein [K01646]
citE (HYN51_07400): citrate (pro-3S)-lyase subunit beta [K01644; EC 4.1.3.34]
citF (HYN51_07395): citrate lyase subunit alpha [K01643; EC 2.8.3.10]
citX (HYN51_07390): citrate lyase holo-[acyl-carrier protein] synthase [K05964; EC 2.7.7.61]
citG (HYN51_07385): triphosphoribosyl-dephospho-CoA synthase CitG [K05966; EC 2.4.2.52]
HYN51_09105: anaerobic C4-dicarboxylate transporter [K07792]
HYN51_02805: NAD-dependent malic enzyme [K00027; EC 1.1.1.38]
HYN51_14360: nitrate/nitrite two-component system sensor histidine kinase NarQ [K07674; EC 2.7.13.3]
HYN51_14355: two-component system response regulator NarL [K07685]
fdnG (HYN51_13205): formate dehydrogenase-N subunit alpha [K08348; EC 1.17.5.3]
fdxH (HYN51_13210): formate dehydrogenase subunit beta [K08349]
fdxH (HYN51_09285): formate dehydrogenase subunit beta [K08349]
HYN51_13215: formate dehydrogenase-N subunit gamma [K08350]
HYN51_09280: formate dehydrogenase-N subunit gamma [K08350]
HYN51_11220: fumarate reductase (quinol) flavoprotein subunit [K00244; EC 1.3.5.1]
HYN51_11805: fumarate reductase (quinol) flavoprotein subunit [K00244; EC 1.3.5.1]
HYN51_11215: succinate dehydrogenase/fumarate reductase iron-sulfur subunit [K00245; EC 1.3.5.1]
HYN51_11800: succinate dehydrogenase/fumarate reductase iron-sulfur subunit [K00245; EC 1.3.5.1]
HYN51_11210: fumarate reductase subunit FrdC [K00246]
HYN51_11795: fumarate reductase subunit FrdC [K00246]
HYN51_11205: fumarate reductase subunit FrdD [K00247]
HYN51_11790: fumarate reductase subunit FrdD [K00247]
rcsF (HYN51_13720): Rcs stress response system protein RcsF [K06080]
HYN51_04935: two-component sensor histidine kinase BarA [K07678; EC 2.7.13.3]
HYN51_00400: two-component system response regulator UvrY [K07689]
csrA (HYN51_04745): carbon storage regulator [K03563]
HYN51_01185: DNA-binding response regulator [K07688]
HYN51_01305: DNA-binding response regulator [K07688]
HYN51_14950: spore coat U domain-containing protein [K27078]
HYN51_14945: spore coat U domain-containing protein [K27078]
HYN51_14925: spore coat U domain-containing protein [K27078]
HYN51_14940: SCPU domain-containing protein [K27078]
HYN51_14935: molecular chaperone [K07346]
HYN51_14930: fimbrial biogenesis outer membrane usher protein [K07347]
HYN51_13560: bifunctional uridylyltransferase/uridylyl-removing protein GlnD [K00990; EC 2.7.7.59]
HYN51_13845: nitrogen regulatory protein P-II [K04751]
HYN51_10645: nitrogen regulation protein NR(II) [K07708; EC 2.7.13.3]
HYN51_10640: nitrogen regulation protein NR(I) [K07712]
glnA (HYN51_10650): glutamate--ammonia ligase [K01915; EC 6.3.1.2]
HYN51_12575: PAS domain S-box protein [K07709; EC 2.7.13.3]
HYN51_12570: response regulator [K07713]
HYN51_12580: zinc resistance-associated protein ZraP [K07803]
HYN51_11315: two-component system sensor histidine kinase AtoS [K07710; EC 2.7.13.3]
HYN51_11310: acetoacetate metabolism regulator AtoC [K07714]
HYN51_11300: acetate CoA-transferase subunit alpha [K01034; EC 2.8.3.8, 2.8.3.9]
HYN51_11295: CoA transferase subunit B [K01035; EC 2.8.3.8, 2.8.3.9]
HYN51_11290: TIGR00366 family protein [K02106]
HYN51_11285: acetyl-CoA C-acetyltransferase [K00626; EC 2.3.1.9]
HYN51_07785: dicarboxylate/amino acid:cation symporter [K11103]
HYN51_08845: dicarboxylate/amino acid:cation symporter [K11103]
HYN51_07510: RNA polymerase factor sigma-54 [K03092]
HYN51_13825: sensor histidine kinase [K07711; EC 2.7.13.3]
HYN51_13835: two-component system response regulator GlrR [K07715]
HYN51_11225: hydrogenase 2 small subunit [K06282; EC 1.12.99.6]
HYN51_11240: hydrogenase 2 large subunit [K06281; EC 1.12.99.6]
artP (HYN51_03485): amino acid ABC transporter ATP-binding protein [K10004; EC 7.4.2.1]
HYN51_03480: glutamate/aspartate ABC transporter permease GltK [K10002]
HYN51_03475: amino acid ABC transporter permease [K10003]
HYN51_03470: glutamate/aspartate ABC transporter substrate-binding protein [K10001]
HYN51_08245: cAMP-activated global transcriptional regulator CRP [K10914]
HYN51_03245: cytochrome bd-I ubiquinol oxidase subunit CydA [K00425; EC 7.1.1.7]
cydB (HYN51_03240): cytochrome d ubiquinol oxidase subunit II [K00426; EC 7.1.1.7]
HYN51_03235: cytochrome bd-I oxidase subunit CydX [K00424; EC 7.1.1.7]
HYN51_01220: TolC family protein [K12340]
HYN51_06825: outer membrane channel protein TolC [K12340]
HYN51_11670: polysaccharide export protein Wza [K01991]
HYN51_11665: protein tyrosine phosphatase [K25307; EC 3.1.3.48]
HYN51_11660: tyrosine-protein kinase [K16692; EC 2.7.10.3]
HYN51_09740: UDP-N-acetylglucosamine 2-epimerase (non-hydrolyzing) [K01791; EC 5.1.3.14]
HYN51_09735: UDP-N-acetyl-D-mannosamine dehydrogenase [K02472; EC 1.1.1.336]
HYN51_02625: GNAT family N-acetyltransferase [K13061; EC 2.3.1.184]

This pathway is Two-component system - Limnobaculum parvum.
KEGG pathway lpv02020
Class: Environmental Information Processing > Signal transduction
